A KEGG organism pathway
Organism: Flavobacterium pectinovorum (Prokaryotes > Bacteria > Bacteroidota > Flavobacterium)
The steps and any description are KEGG's general ones. This genome's genes are matched to them by orthology.

Reactions
  2,5-Dichloro-carboxymethylenebut-2-en-4-olide => 2,5-Dichloro-4-oxohex-2-enedioate. 2,5-Dichloro-carboxymethylenebut-2-en-4-olide + H2O <=> 2,5-Dichloro-4-oxohex-2-enedioate (R06835, EC 3.1.1.45). Catalysed by carboxymethylenebutenolidase: Q1W71_02595.
  cis-2-Chloro-4-carboxymethylenebut-2-en-1,4-olide => 2-Chloromaleylacetate. cis-2-Chloro-4-carboxymethylenebut-2-en-1,4-olide + H2O <=> 2-Chloromaleylacetate (R05511, EC 3.1.1.45). Catalysed by carboxymethylenebutenolidase: Q1W71_02595.
  trans-4-Carboxymethylenebut-2-en-4-olide => 2-Maleylacetate. trans-4-Carboxymethylenebut-2-en-4-olide + H2O <=> 2-Maleylacetate (R06838, EC 3.1.1.45). Catalysed by carboxymethylenebutenolidase: Q1W71_02595.
  cis-4-Carboxymethylenebut-2-en-4-olide => 2-Maleylacetate. cis-4-Carboxymethylenebut-2-en-4-olide + H2O <=> 2-Maleylacetate (R03893, EC 3.1.1.45). Catalysed by carboxymethylenebutenolidase: Q1W71_02595.
  Protoanemonin => cis-Acetylacrylate. Protoanemonin + H2O <=> cis-Acetylacrylate (R05510, EC 3.1.1.45). Catalysed by carboxymethylenebutenolidase: Q1W71_02595.
  2,3,5-Trichlorodienelactone => 2,3,5-Trichloromaleylacetate. 2,3,5-Trichlorodienelactone + H2O <=> 2,3,5-Trichloromaleylacetate (R09136, EC 3.1.1.45). Catalysed by carboxymethylenebutenolidase: Q1W71_02595.

This pathway is Chlorocyclohexane and chlorobenzene degradation - Flavobacterium pectinovorum.
KEGG pathway fpec00361
Class: Metabolism > Xenobiotics biodegradation and metabolism
